# ALDH1A1
Organism: Homo sapiens

Predicted complexes listed under this subunit:
- UPK1A, OPLAH, ALDH1A1 [hu.MAP3]
- ALDH1A1, BPIFB2, ITLN2 [hu.MAP3]
- ALDH1A1, ZDHHC19, PITHD1 [hu.MAP3]
- ALDH1A1, TCN1, TMEM176B, BPIFB2, ITLN2 [hu.MAP3]
- UPK1A, OPLAH, AGR2, ALDH1A1, ME1, NIBAN2 [hu.MAP3]
- ALDH1A1, TCN1, TMEM176B, BPIFB2, ITLN2, OPRPN [hu.MAP3]